# Photosynthesis > photophosphorylation > photosystem II > repair and reassembly cycle

Organism: Vaccinium macrocarpon
Source: MapMan bin assignment (PLAZA 5.0)

Photosynthesis > photophosphorylation > photosystem II > repair and reassembly cycle > protease (FtsH1/5) (1):
- vmacro21827

Photosynthesis > photophosphorylation > photosystem II > repair and reassembly cycle > protease (FtsH2/8) (2):
vmacro12401, vmacro20432

Photosynthesis > photophosphorylation > photosystem II > repair and reassembly cycle > stabilizing factor (ELIP) (5):
vmacro15370 vmacro15372 vmacro15373 vmacro15371 vmacro15374

Photosynthesis > photophosphorylation > photosystem II > repair and reassembly cycle > photoprotective factor (MPH1) (1):
- vmacro20585

Photosynthesis > photophosphorylation > photosystem II > repair and reassembly cycle > assembly factor (HHL1) (1):
vmacro16148

Photosynthesis > photophosphorylation > photosystem II > repair and reassembly cycle > assembly factor (MET1) (3):
- vmacro04262
- vmacro17045
- vmacro23200

Photosynthesis > photophosphorylation > photosystem II > repair and reassembly cycle > assembly factor (CYP38) (1):
vmacro18239

Identifier: 1.1.1.4
Parent bin: Photosynthesis > photophosphorylation > photosystem II
Child terms with annotated genes: Photosynthesis > photophosphorylation > photosystem II > repair and reassembly cycle > protease (FtsH1/5) (1); Photosynthesis > photophosphorylation > photosystem II > repair and reassembly cycle > protease (FtsH2/8) (2); Photosynthesis > photophosphorylation > photosystem II > repair and reassembly cycle > stabilizing factor (ELIP) (5); Photosynthesis > photophosphorylation > photosystem II > repair and reassembly cycle > photoprotective factor (MPH1) (1); Photosynthesis > photophosphorylation > photosystem II > repair and reassembly cycle > assembly factor (HHL1) (1); Photosynthesis > photophosphorylation > photosystem II > repair and reassembly cycle > assembly factor (MET1) (3); Photosynthesis > photophosphorylation > photosystem II > repair and reassembly cycle > assembly factor (CYP38) (1)
